Pathway: Spliceosome - Mirounga leonina (Southern elephant seal) (part 2 of 2)
KEGG pathway mlx03040
Organism: Mirounga leonina (Southern elephant seal) (Eukaryotes > Animals > Mammals > Carnivora)
Genes are placed on KEGG's reference pathway by orthology. The organism may not use every step.

[Genes]
118012443: heterogeneous nuclear ribonucleoprotein A1-like [K12741]
118012540: U2 small nuclear ribonucleoprotein A' [K11092]
THOC2 (118012547): THO complex subunit 2 isoform X1 [K12879]
118012691: U6 spliceosomal RNA [K14280]
118012692: U6 spliceosomal RNA [K14280]
118012693: U6 spliceosomal RNA [K14280]
118012695: U6 spliceosomal RNA [K14280]
118012696: U6 spliceosomal RNA [K14280]
118012697: U6 spliceosomal RNA [K14280]
118012698: U6 spliceosomal RNA [K14280]
118012699: U6 spliceosomal RNA [K14280]
118012700: U6 spliceosomal RNA [K14280]
118012701: U6 spliceosomal RNA [K14280]
118012702: U6 spliceosomal RNA [K14280]
118012703: U6 spliceosomal RNA [K14280]
118012704: U6 spliceosomal RNA [K14280]
118012705: U6 spliceosomal RNA [K14280]
118012706: U6 spliceosomal RNA [K14280]
118012707: U6 spliceosomal RNA [K14280]
118012709: U6 spliceosomal RNA [K14280]
118012710: U6 spliceosomal RNA [K14280]
118012711: U6 spliceosomal RNA [K14280]
118012712: U6 spliceosomal RNA [K14280]
118012716: U6 spliceosomal RNA [K14280]
118012717: U6 spliceosomal RNA [K14280]
118012718: U6 spliceosomal RNA [K14280]
118012719: U6 spliceosomal RNA [K14280]
118012720: U6 spliceosomal RNA [K14280]
118012724: U6 spliceosomal RNA [K14280]
118012726: U6 spliceosomal RNA [K14280]
118012727: U6 spliceosomal RNA [K14280]
118012729: U6 spliceosomal RNA [K14280]
118012730: U6 spliceosomal RNA [K14280]
118012731: U6 spliceosomal RNA [K14280]
118012732: U6 spliceosomal RNA [K14280]
118012733: U6 spliceosomal RNA [K14280]
118012734: U6 spliceosomal RNA [K14280]
118012735: U1 spliceosomal RNA [K14276]
118012738: U6 spliceosomal RNA [K14280]
118012739: U6 spliceosomal RNA [K14280]
118012741: U6 spliceosomal RNA [K14280]
118012743: U6 spliceosomal RNA [K14280]
118012747: U6 spliceosomal RNA [K14280]
118012758: U2 spliceosomal RNA [K14277]
118012785: U2 spliceosomal RNA [K14277]
118012797: U4 spliceosomal RNA [K14278]
118012804: U4 spliceosomal RNA [K14278]
118012805: U4 spliceosomal RNA [K14278]
118012813: U4 spliceosomal RNA [K14278]
118013023: U4 spliceosomal RNA [K14278]
118013027: U6 spliceosomal RNA [K14280]
118013028: U6 spliceosomal RNA [K14280]
118013029: U6 spliceosomal RNA [K14280]
118013030: U6 spliceosomal RNA [K14280]
118013031: U6 spliceosomal RNA [K14280]
118013032: U6 spliceosomal RNA [K14280]
118013033: U6 spliceosomal RNA [K14280]
118013034: U6 spliceosomal RNA [K14280]
118013035: U6 spliceosomal RNA [K14280]
118013036: U6 spliceosomal RNA [K14280]
118013038: U6 spliceosomal RNA [K14280]
HSPA8 (118013335): heat shock cognate 71 kDa protein [K03283]
RBMX (118013422): RNA-binding motif protein, X chromosome [K12885]
CWC15 (118013434): spliceosome-associated protein CWC15 homolog [K12863]
118013548: U4 spliceosomal RNA [K14278]
118013550: U4 spliceosomal RNA [K14278]
118013555: U6 spliceosomal RNA [K14280]
118013557: U6 spliceosomal RNA [K14280]
118013558: U6 spliceosomal RNA [K14280]
118013559: U6 spliceosomal RNA [K14280]
118013561: U6 spliceosomal RNA [K14280]
118013562: U6 spliceosomal RNA [K14280]
118013568: U6 spliceosomal RNA [K14280]
118013569: U6 spliceosomal RNA [K14280]
118013570: U6 spliceosomal RNA [K14280]
118013572: U6 spliceosomal RNA [K14280]
118013574: U6 spliceosomal RNA [K14280]
118013575: U6 spliceosomal RNA [K14280]
118013576: U6 spliceosomal RNA [K14280]
118013578: U4 spliceosomal RNA [K14278]
118013599: U4 spliceosomal RNA [K14278]
118013633: U6 spliceosomal RNA [K14280]
118013640: U6 spliceosomal RNA [K14280]
118013647: U6 spliceosomal RNA [K14280]
118013656: U6 spliceosomal RNA [K14280]
118013663: U6 spliceosomal RNA [K14280]
118013669: U6 spliceosomal RNA [K14280]
118013676: U6 spliceosomal RNA [K14280]
118013683: U6 spliceosomal RNA [K14280]
118013691: U6 spliceosomal RNA [K14280]
118013704: U6 spliceosomal RNA [K14280]
118013712: U6 spliceosomal RNA [K14280]
118013719: U6 spliceosomal RNA [K14280]
118013727: U6 spliceosomal RNA [K14280]
118013735: U6 spliceosomal RNA [K14280]
118013743: U6 spliceosomal RNA [K14280]
118013750: U6 spliceosomal RNA [K14280]
HSPA6 (118013784): LOW QUALITY PROTEIN: heat shock 70 kDa protein 6 [K03283]
SNRPE (118014168): small nuclear ribonucleoprotein E [K11097]
118014298: heterogeneous nuclear ribonucleoprotein A3-like [K12741]
HNRNPU (118014561): heterogeneous nuclear ribonucleoprotein U isoform X1 [K12888]
118014592: U6 spliceosomal RNA [K14280]
118014593: U6 spliceosomal RNA [K14280]
118014594: U6 spliceosomal RNA [K14280]
118014595: U6 spliceosomal RNA [K14280]
118014624: U1 spliceosomal RNA [K14276]
118014632: U4 spliceosomal RNA [K14278]
118014639: U4 spliceosomal RNA [K14278]
118014645: U5 spliceosomal RNA [K14279]
118014646: U5 spliceosomal RNA [K14279]
118014647: U6 spliceosomal RNA [K14280]
118014648: U6 spliceosomal RNA [K14280]
118014649: U6 spliceosomal RNA [K14280]
118014650: U6 spliceosomal RNA [K14280]
118014652: U6 spliceosomal RNA [K14280]
118014653: U6 spliceosomal RNA [K14280]
118014654: U6 spliceosomal RNA [K14280]
118014655: U6 spliceosomal RNA [K14280]
118014656: U6 spliceosomal RNA [K14280]
118014657: U6 spliceosomal RNA [K14280]
118014660: U6 spliceosomal RNA [K14280]
118014661: U6 spliceosomal RNA [K14280]
118014662: U6 spliceosomal RNA [K14280]
118014665: U6 spliceosomal RNA [K14280]
118014713: small nuclear ribonucleoprotein E-like [K11097]
118014829: small nuclear ribonucleoprotein G-like [K11099]
118014969: small nuclear ribonucleoprotein G-like [K11099]
118015261: U1 spliceosomal RNA [K14276]
118015267: U6 spliceosomal RNA [K14280]
118015272: U6 spliceosomal RNA [K14280]
118015277: U6 spliceosomal RNA [K14280]
PUF60 (118015286): poly(U)-binding-splicing factor PUF60 isoform X1 [K12838]
118015302: U4 spliceosomal RNA [K14278]
118015311: U6 spliceosomal RNA [K14280]
118015445: U6 spliceosomal RNA [K14280]
118015446: U6 spliceosomal RNA [K14280]
118015447: U6 spliceosomal RNA [K14280]
118015448: U6 spliceosomal RNA [K14280]
118015449: U6 spliceosomal RNA [K14280]
118015450: U6 spliceosomal RNA [K14280]
118015452: U6 spliceosomal RNA [K14280]
118015455: U6 spliceosomal RNA [K14280]
118015456: U6 spliceosomal RNA [K14280]
118015457: U6 spliceosomal RNA [K14280]
118015458: U6 spliceosomal RNA [K14280]
118015460: U6 spliceosomal RNA [K14280]
118015462: U6 spliceosomal RNA [K14280]
118015463: U6 spliceosomal RNA [K14280]
118015464: U6 spliceosomal RNA [K14280]
118015466: U6 spliceosomal RNA [K14280]
118015467: U6 spliceosomal RNA [K14280]
118015468: U6 spliceosomal RNA [K14280]
118015470: U6 spliceosomal RNA [K14280]
118015492: U1 spliceosomal RNA [K14276]
118015494: U2 spliceosomal RNA [K14277]
118015495: U2 spliceosomal RNA [K14277]
118015506: U4 spliceosomal RNA [K14278]
118015509: U4 spliceosomal RNA [K14278]
118015519: U4 spliceosomal RNA [K14278]
118015520: U4 spliceosomal RNA [K14278]
118015521: U4 spliceosomal RNA [K14278]
118015522: U6 spliceosomal RNA [K14280]
118015523: U6 spliceosomal RNA [K14280]
118015524: U6 spliceosomal RNA [K14280]
118015525: U6 spliceosomal RNA [K14280]
118015526: U6 spliceosomal RNA [K14280]
118015527: U6 spliceosomal RNA [K14280]
118015528: U6 spliceosomal RNA [K14280]
118015529: U6 spliceosomal RNA [K14280]
118015873: U6 spliceosomal RNA [K14280]
PRPF19 (118015902): pre-mRNA-processing factor 19 [K10599; EC 2.3.2.27]
SART1 (118016078): U4/U6.U5 tri-snRNP-associated protein 1 [K11984]
SF3B2 (118016082): splicing factor 3B subunit 2 isoform X1 [K12829]
SLU7 (118016227): pre-mRNA-splicing factor SLU7 [K12819]
118016354: U2 spliceosomal RNA [K14277]
118016358: U2 spliceosomal RNA [K14277]
118016360: U2 spliceosomal RNA [K14277]
118016368: U4 spliceosomal RNA [K14278]
118016371: U6 spliceosomal RNA [K14280]
118016372: U6 spliceosomal RNA [K14280]
118016373: U6 spliceosomal RNA [K14280]
118016375: U6 spliceosomal RNA [K14280]
118016376: U6 spliceosomal RNA [K14280]
118016377: U6 spliceosomal RNA [K14280]
118016379: U6 spliceosomal RNA [K14280]
118016381: U6 spliceosomal RNA [K14280]
118016382: U6 spliceosomal RNA [K14280]
118016383: U6 spliceosomal RNA [K14280]
118016384: U6 spliceosomal RNA [K14280]
118016386: U6 spliceosomal RNA [K14280]
118016387: U6 spliceosomal RNA [K14280]
118016388: U1 spliceosomal RNA [K14276]
118016391: U6 spliceosomal RNA [K14280]
118016400: U2 spliceosomal RNA [K14277]
118016462: U4 spliceosomal RNA [K14278]
DDX46 (118016653): probable ATP-dependent RNA helicase DDX46 isoform X1 [K12811; EC 5.6.2.7]
ZMAT2 (118016731): zinc finger matrin-type protein 2 [K12848]
TCERG1 (118016778): transcription elongation regulator 1 isoform X1 [K12824]
THOC3 (118016930): THO complex subunit 3 [K12880]
118017011: small nuclear ribonucleoprotein E-like [K11097]
118017188: U6 spliceosomal RNA [K14280]
118017189: U6 spliceosomal RNA [K14280]
118017191: U6 spliceosomal RNA [K14280]
118017192: U6 spliceosomal RNA [K14280]
118017193: U6 spliceosomal RNA [K14280]
118017194: U6 spliceosomal RNA [K14280]
118017195: U6 spliceosomal RNA [K14280]
118017196: U6 spliceosomal RNA [K14280]
118017197: U6 spliceosomal RNA [K14280]
118017198: U6 spliceosomal RNA [K14280]
118017199: U6 spliceosomal RNA [K14280]
118017200: U6 spliceosomal RNA [K14280]
118017201: U6 spliceosomal RNA [K14280]
118017204: U1 spliceosomal RNA [K14276]
118017206: U6 spliceosomal RNA [K14280]
118017207: U6 spliceosomal RNA [K14280]
118017208: U6 spliceosomal RNA [K14280]
118017210: U6 spliceosomal RNA [K14280]
118017212: U6 spliceosomal RNA [K14280]
118017213: U6 spliceosomal RNA [K14280]
118017215: U6 spliceosomal RNA [K14280]
118017216: U1 spliceosomal RNA [K14276]
118017238: U2 spliceosomal RNA [K14277]
118017242: U2 spliceosomal RNA [K14277]
118017258: U4 spliceosomal RNA [K14278]
118017265: U6 spliceosomal RNA [K14280]
118017266: U6 spliceosomal RNA [K14280]
118017267: U6 spliceosomal RNA [K14280]
118017268: U6 spliceosomal RNA [K14280]
118017269: U6 spliceosomal RNA [K14280]
118017270: U6 spliceosomal RNA [K14280]
118017271: U6 spliceosomal RNA [K14280]
118017272: U6 spliceosomal RNA [K14280]
118017273: U6 spliceosomal RNA [K14280]
118017274: U6 spliceosomal RNA [K14280]
118017275: U6 spliceosomal RNA [K14280]
118017276: U6 spliceosomal RNA [K14280]
118017278: U6 spliceosomal RNA [K14280]
118017295: heterogeneous nuclear ribonucleoprotein A1-like [K12741]
118017435: U1 spliceosomal RNA [K14276]
118017436: U1 spliceosomal RNA [K14276]
118017437: U2 spliceosomal RNA [K14277]
118017446: U4 spliceosomal RNA [K14278]
118017448: U4 spliceosomal RNA [K14278]
118017449: U6 spliceosomal RNA [K14280]
118017450: U6 spliceosomal RNA [K14280]
118017451: U6 spliceosomal RNA [K14280]
118017452: U6 spliceosomal RNA [K14280]
118017453: U6 spliceosomal RNA [K14280]
118017454: U6 spliceosomal RNA [K14280]
118017455: U6 spliceosomal RNA [K14280]
118017640: U2 spliceosomal RNA [K14277]
118017662: U6 spliceosomal RNA [K14280]
118017667: U6 spliceosomal RNA [K14280]
118017671: U6 spliceosomal RNA [K14280]
118017673: U6 spliceosomal RNA [K14280]
118017679: U6 spliceosomal RNA [K14280]
118017684: U6 spliceosomal RNA [K14280]
118017691: U6 spliceosomal RNA [K14280]
118017702: U6 spliceosomal RNA [K14280]
PRPF4 (118017790): U4/U6 small nuclear ribonucleoprotein Prp4 [K12662]
NCBP1 (118017918): nuclear cap-binding protein subunit 1 isoform X1 [K12882]
118018238: U6 spliceosomal RNA [K14280]
118018256: U2 spliceosomal RNA [K14277]
118018259: U2 spliceosomal RNA [K14277]
118018264: U4 spliceosomal RNA [K14278]
118018265: U4 spliceosomal RNA [K14278]
118018266: U4 spliceosomal RNA [K14278]
118018269: U4 spliceosomal RNA [K14278]
118018273: U5 spliceosomal RNA [K14279]
118018274: U6 spliceosomal RNA [K14280]
118018275: U6 spliceosomal RNA [K14280]
118018276: U6 spliceosomal RNA [K14280]
118018277: U6 spliceosomal RNA [K14280]
118018278: U6 spliceosomal RNA [K14280]
118018279: U6 spliceosomal RNA [K14280]
118018280: U6 spliceosomal RNA [K14280]
118018281: U6 spliceosomal RNA [K14280]
118018282: U6 spliceosomal RNA [K14280]
118018283: U6 spliceosomal RNA [K14280]
118018284: U6 spliceosomal RNA [K14280]
118018286: U6 spliceosomal RNA [K14280]
118018287: U6 spliceosomal RNA [K14280]
118018288: U6 spliceosomal RNA [K14280]
118018289: U6 spliceosomal RNA [K14280]
118018293: U6 spliceosomal RNA [K14280]
118018294: U6 spliceosomal RNA [K14280]
118018295: U6 spliceosomal RNA [K14280]
118018422: U6 spliceosomal RNA [K14280]
118018426: U6 spliceosomal RNA [K14280]
118018430: U6 spliceosomal RNA [K14280]
118018439: U6 spliceosomal RNA [K14280]
118018442: U6 spliceosomal RNA [K14280]
118018454: U2 spliceosomal RNA [K14277]
118018464: U4 spliceosomal RNA [K14278]
118018469: U6 spliceosomal RNA [K14280]
SRSF9 (118018543): serine/arginine-rich splicing factor 9 [K21123]
SF3A1 (118018646): splicing factor 3A subunit 1 [K12825]
118018708: U4 spliceosomal RNA [K14278]
118018709: U4 spliceosomal RNA [K14278]
118018711: U6 spliceosomal RNA [K14280]
118018712: U6 spliceosomal RNA [K14280]
118018713: U6 spliceosomal RNA [K14280]
118018714: U6 spliceosomal RNA [K14280]
118018715: U6 spliceosomal RNA [K14280]
118018717: U6 spliceosomal RNA [K14280]
118018719: U6 spliceosomal RNA [K14280]
118018914: U4 spliceosomal RNA [K14278]
118018916: U4 spliceosomal RNA [K14278]
118018917: U5 spliceosomal RNA [K14279]
118018918: U6 spliceosomal RNA [K14280]
118018919: U6 spliceosomal RNA [K14280]
118018920: U6 spliceosomal RNA [K14280]
118018922: U6 spliceosomal RNA [K14280]
118018923: U6 spliceosomal RNA [K14280]
118018925: U6 spliceosomal RNA [K14280]
118018926: U6 spliceosomal RNA [K14280]
PRPF38B (118019055): pre-mRNA-splicing factor 38B [K12850]
118019164: U6 spliceosomal RNA [K14280]
118019169: U6 spliceosomal RNA [K14280]
118019174: U6 spliceosomal RNA [K14280]
118019176: U6 spliceosomal RNA [K14280]
118019179: small nuclear ribonucleoprotein G-like [K11099]
118019183: U6 spliceosomal RNA [K14280]
118019211: U4 spliceosomal RNA [K14278]
118019218: U6 spliceosomal RNA [K14280]
MAGOH (118019398): protein mago nashi homolog [K12877]
PRPF38A (118019409): pre-mRNA-splicing factor 38A [K12849]
PPIH (118019541): peptidyl-prolyl cis-trans isomerase H [K09567; EC 5.2.1.8]
PPIE (118019580): peptidyl-prolyl cis-trans isomerase E [K09564; EC 5.2.1.8]
118019585: peptidyl-prolyl isomerase E (cyclophilin E) [K09564; EC 5.2.1.8]
SF3A3 (118019657): splicing factor 3A subunit 3 [K12827]
118019726: U4 spliceosomal RNA [K14278]
118019729: U4 spliceosomal RNA [K14278]
118019733: U6 spliceosomal RNA [K14280]
118019738: U6 spliceosomal RNA [K14280]
SNRNP40 (118019773): U5 small nuclear ribonucleoprotein 40 kDa protein [K12857]
SRSF4 (118019785): serine/arginine-rich splicing factor 4 [K12893]
SYF2 (118019868): pre-mRNA-splicing factor SYF2 [K12868]
SRSF10 (118019879): serine/arginine-rich splicing factor 10 isoform X1 [K12900]
118019959: small nuclear ribonucleoprotein G-like [K11099]
118020188: U6 spliceosomal RNA [K14280]
118020202: U4 spliceosomal RNA [K14278]
118020210: U4 spliceosomal RNA [K14278]
118020217: small nuclear ribonucleoprotein G-like [K11099]
118020218: U6 spliceosomal RNA [K14280]
118020411: U6 spliceosomal RNA [K14280]
118020412: U6 spliceosomal RNA [K14280]
118020413: U6 spliceosomal RNA [K14280]
118020414: U6 spliceosomal RNA [K14280]
118020415: U6 spliceosomal RNA [K14280]
118020417: U6 spliceosomal RNA [K14280]
118020419: U6 spliceosomal RNA [K14280]
118020420: U6 spliceosomal RNA [K14280]
118020421: U6 spliceosomal RNA [K14280]
118020422: U6 spliceosomal RNA [K14280]
118020423: U6 spliceosomal RNA [K14280]
118020424: U6 spliceosomal RNA [K14280]
118020425: U6 spliceosomal RNA [K14280]
118020426: U6 spliceosomal RNA [K14280]
118020428: U6 spliceosomal RNA [K14280]
118020430: U6 spliceosomal RNA [K14280]
118020431: U6 spliceosomal RNA [K14280]
118020432: U6 spliceosomal RNA [K14280]
118020433: U6 spliceosomal RNA [K14280]
118020435: U6 spliceosomal RNA [K14280]
118020436: U6 spliceosomal RNA [K14280]
118020437: U6 spliceosomal RNA [K14280]
118020438: U6 spliceosomal RNA [K14280]
118020440: U6 spliceosomal RNA [K14280]
118020444: U6 spliceosomal RNA [K14280]
118020446: U6 spliceosomal RNA [K14280]
118020450: U6 spliceosomal RNA [K14280]
118020451: U6 spliceosomal RNA [K14280]
118020452: U6 spliceosomal RNA [K14280]
118020454: U6 spliceosomal RNA [K14280]
118020455: U6 spliceosomal RNA [K14280]
118020460: U1 spliceosomal RNA [K14276]
118020471: U1 spliceosomal RNA [K14276]
118020519: U4 spliceosomal RNA [K14278]
118020522: U4 spliceosomal RNA [K14278]
118020530: U4 spliceosomal RNA [K14278]
118020531: U4 spliceosomal RNA [K14278]
118020532: U4 spliceosomal RNA [K14278]
118020534: U5 spliceosomal RNA [K14279]
118020535: U5 spliceosomal RNA [K14279]
118020536: U5 spliceosomal RNA [K14279]
118020537: U6 spliceosomal RNA [K14280]
118020538: U6 spliceosomal RNA [K14280]
118020539: U6 spliceosomal RNA [K14280]
118020540: U6 spliceosomal RNA [K14280]
118020541: U6 spliceosomal RNA [K14280]
118020542: U6 spliceosomal RNA [K14280]
LSM8 (118020553): LSM8 homolog, U6 small nuclear RNA associated [K12627]
118020648: LOW QUALITY PROTEIN: heat shock cognate 71 kDa protein-like [K03283]
118020688: U6 snRNA-associated Sm-like protein LSm3 [K12622]
TRA2A (118020868): transformer-2 protein homolog alpha isoform X1 [K12897]
LSM5 (118020940): U6 snRNA-associated Sm-like protein LSm5 [K12624]
RP9 (118020951): retinitis pigmentosa 9 protein isoform X1 [K19604]
118020952: retinitis pigmentosa 9 protein [K19604]
118021412: U6 spliceosomal RNA [K14280]
118021413: U6 spliceosomal RNA [K14280]
118021414: U6 spliceosomal RNA [K14280]
118021416: U6 spliceosomal RNA [K14280]
118021417: U6 spliceosomal RNA [K14280]
118021418: U6 spliceosomal RNA [K14280]
118021419: U6 spliceosomal RNA [K14280]
118021420: U6 spliceosomal RNA [K14280]
118021421: U6 spliceosomal RNA [K14280]
118021422: U6 spliceosomal RNA [K14280]
118021423: U6 spliceosomal RNA [K14280]
118021424: U6 spliceosomal RNA [K14280]
118021426: U6 spliceosomal RNA [K14280]
118021427: U6 spliceosomal RNA [K14280]
118021444: U2 spliceosomal RNA [K14277]
118021458: U4 spliceosomal RNA [K14278]
118021459: U4 spliceosomal RNA [K14278]
118021466: U6 spliceosomal RNA [K14280]
118021467: U6 spliceosomal RNA [K14280]
118021468: U6 spliceosomal RNA [K14280]
118021469: U6 spliceosomal RNA [K14280]
118021470: U6 spliceosomal RNA [K14280]
118021472: U6 spliceosomal RNA [K14280]
118021474: U6 spliceosomal RNA [K14280]
118021475: U6 spliceosomal RNA [K14280]
118021476: U6 spliceosomal RNA [K14280]
118021477: U6 spliceosomal RNA [K14280]
118021480: U6 spliceosomal RNA [K14280]
118021481: U6 spliceosomal RNA [K14280]
118021482: U6 spliceosomal RNA [K14280]
118021483: U6 spliceosomal RNA [K14280]
118021485: U6 spliceosomal RNA [K14280]
118021486: U6 spliceosomal RNA [K14280]
118021564: small nuclear ribonucleoprotein G-like [K11099]
PRPF18 (118021570): pre-mRNA-splicing factor 18 isoform X1 [K12817]
RBM17 (118021611): splicing factor 45 [K12840]
118022010: U6 spliceosomal RNA [K14280]
118022012: U6 spliceosomal RNA [K14280]
118022013: U6 spliceosomal RNA [K14280]
118022015: U6 spliceosomal RNA [K14280]
118022016: U1 spliceosomal RNA [K14276]
118022017: U6 spliceosomal RNA [K14280]
118022018: U6 spliceosomal RNA [K14280]
118022019: U6 spliceosomal RNA [K14280]
118022021: U6 spliceosomal RNA [K14280]
118022023: U6 spliceosomal RNA [K14280]
PLRG1 (118022222): pleiotropic regulator 1 isoform X1 [K12862]
LSM6 (118022271): U6 snRNA-associated Sm-like protein LSm6 [K12625]
118022456: heterogeneous nuclear ribonucleoprotein A1-like [K12741]
118022571: U6 spliceosomal RNA [K14280]
118022582: U1 spliceosomal RNA [K14276]
118022583: U2 spliceosomal RNA [K14277]
118022589: U2 spliceosomal RNA [K14277]
118022594: U4 spliceosomal RNA [K14278]
118022600: U4 spliceosomal RNA [K14278]
118022601: U4 spliceosomal RNA [K14278]
118022604: U6 spliceosomal RNA [K14280]
118022605: U6 spliceosomal RNA [K14280]
118022606: U6 spliceosomal RNA [K14280]
118022607: U6 spliceosomal RNA [K14280]
118022608: U6 spliceosomal RNA [K14280]
118022609: U6 spliceosomal RNA [K14280]
118022610: U6 spliceosomal RNA [K14280]
118022611: U6 spliceosomal RNA [K14280]
118022612: U6 spliceosomal RNA [K14280]
118022613: U6 spliceosomal RNA [K14280]
118022615: U6 spliceosomal RNA [K14280]
118022616: U6 spliceosomal RNA [K14280]
118022617: U6 spliceosomal RNA [K14280]
118022618: U6 spliceosomal RNA [K14280]
118022619: U6 spliceosomal RNA [K14280]
118022620: U6 spliceosomal RNA [K14280]
118022621: U6 spliceosomal RNA [K14280]
SNRPA (118022644): U1 small nuclear ribonucleoprotein A [K11091]
U2AF1L4 (118022853): splicing factor U2AF 26 kDa subunit isoform X1 [K12836]
118022916: small nuclear ribonucleoprotein G-like [K11099]
118022923: U1 spliceosomal RNA [K14276]
118022924: U6 spliceosomal RNA [K14280]
118022925: U6 spliceosomal RNA [K14280]
118022926: U6 spliceosomal RNA [K14280]
118022927: U6 spliceosomal RNA [K14280]
118022934: U6 spliceosomal RNA [K14280]
SNRPA1 (118022984): U2 small nuclear ribonucleoprotein A' [K11092]
118023259: U1 spliceosomal RNA [K14276]
118023260: U1 spliceosomal RNA [K14276]
118023264: U5 spliceosomal RNA [K14279]
118023265: U6 spliceosomal RNA [K14280]
118023266: U6 spliceosomal RNA [K14280]
118023267: U6 spliceosomal RNA [K14280]
118023268: U6 spliceosomal RNA [K14280]
118023269: U6 spliceosomal RNA [K14280]
HNRNPK (118023315): heterogeneous nuclear ribonucleoprotein K isoform X1 [K12886]
118023378: U6 spliceosomal RNA [K14280]
118023379: U6 spliceosomal RNA [K14280]
118023380: U6 spliceosomal RNA [K14280]
118023381: U6 spliceosomal RNA [K14280]
118023382: U6 spliceosomal RNA [K14280]
118023383: U6 spliceosomal RNA [K14280]
118023384: U6 spliceosomal RNA [K14280]
118023385: U6 spliceosomal RNA [K14280]
SF3B3 (118023585): splicing factor 3B subunit 3 [K12830]
DHX38 (118023604): pre-mRNA-splicing factor ATP-dependent RNA helicase PRP16 [K12815; EC 5.6.2.6]
118023890: U2 spliceosomal RNA [K14277]
118023895: U4 spliceosomal RNA [K14278]
118023896: U4 spliceosomal RNA [K14278]
118023898: U6 spliceosomal RNA [K14280]
118023899: U6 spliceosomal RNA [K14280]
118023900: U6 spliceosomal RNA [K14280]
118023901: U6 spliceosomal RNA [K14280]
118023902: U6 spliceosomal RNA [K14280]
118023903: U6 spliceosomal RNA [K14280]
118023906: U6 spliceosomal RNA [K14280]
118023907: U6 spliceosomal RNA [K14280]
118023938: U6 spliceosomal RNA [K14280]
118023941: U6 spliceosomal RNA [K14280]
PRPF6 (118024068): pre-mRNA-processing factor 6 [K12855]
118024120: U4 spliceosomal RNA [K14278]
118024121: U6 spliceosomal RNA [K14280]
118024122: U6 spliceosomal RNA [K14280]
ALYREF (118024161): THO complex subunit 4 [K12881]
EIF4A3 (118024196): eukaryotic initiation factor 4A-III [K13025; EC 5.6.2.7]
SRSF2 (118024230): serine/arginine-rich splicing factor 2 [K12891]
DDX5 (118024364): probable ATP-dependent RNA helicase DDX5 [K12823; EC 5.6.2.7]
DDX42 (118024378): ATP-dependent RNA helicase DDX42 [K12835; EC 5.6.2.7]
118024426: U6 spliceosomal RNA [K14280]
118024461: U6 spliceosomal RNA [K14280]
118024462: U6 spliceosomal RNA [K14280]
118024463: U6 spliceosomal RNA [K14280]
118024464: U6 spliceosomal RNA [K14280]
118024465: U6 spliceosomal RNA [K14280]
118024472: U4 spliceosomal RNA [K14278]
118024473: U6 spliceosomal RNA [K14280]
118024474: U6 spliceosomal RNA [K14280]
118024495: U6 spliceosomal RNA [K14280]
118024603: U6 spliceosomal RNA [K14280]
118024604: U6 spliceosomal RNA [K14280]
118024605: U6 spliceosomal RNA [K14280]
118024606: U6 spliceosomal RNA [K14280]
118024611: U4 spliceosomal RNA [K14278]
SRSF1 (118024710): serine/arginine-rich splicing factor 1 [K12890]
DHX8 (118024954): ATP-dependent RNA helicase DHX8 isoform X1 [K12818; EC 5.6.2.6]
EFTUD2 (118024985): 116 kDa U5 small nuclear ribonucleoprotein component [K12852]
PRPF8 (118025217): pre-mRNA-processing-splicing factor 8 [K12856]
118025346: U1 spliceosomal RNA [K14276]
118025347: U1 spliceosomal RNA [K14276]
118025348: U1 spliceosomal RNA [K14276]
118025349: U2 spliceosomal RNA [K14277]
118025350: U2 spliceosomal RNA [K14277]
118025359: U5 spliceosomal RNA [K14279]
118025360: U6 spliceosomal RNA [K14280]
118025361: U6 spliceosomal RNA [K14280]
118025362: U6 spliceosomal RNA [K14280]
118025363: U6 spliceosomal RNA [K14280]
118025364: U6 spliceosomal RNA [K14280]
118025365: U6 spliceosomal RNA [K14280]
118025366: U6 spliceosomal RNA [K14280]
118025367: U6 spliceosomal RNA [K14280]
118025368: U6 spliceosomal RNA [K14280]
118025369: U6 spliceosomal RNA [K14280]
118025371: U6 spliceosomal RNA [K14280]
118025375: U6 spliceosomal RNA [K14280]
WBP11 (118025631): WW domain-binding protein 11 [K12866]
MAGOHB (118025667): protein mago nashi homolog 2 isoform X1 [K12877]
118025833: U4 spliceosomal RNA [K14278]
118025835: U4 spliceosomal RNA [K14278]
118025837: U6 spliceosomal RNA [K14280]
118025838: U6 spliceosomal RNA [K14280]
118025839: U6 spliceosomal RNA [K14280]
118025840: U6 spliceosomal RNA [K14280]
118025841: U6 spliceosomal RNA [K14280]
118025842: U6 spliceosomal RNA [K14280]
118025843: U6 spliceosomal RNA [K14280]
118025845: U6 spliceosomal RNA [K14280]
118025846: U6 spliceosomal RNA [K14280]
118025847: U6 spliceosomal RNA [K14280]
118025849: U6 spliceosomal RNA [K14280]
118025850: U6 spliceosomal RNA [K14280]
118025851: U6 spliceosomal RNA [K14280]
118025852: U6 spliceosomal RNA [K14280]
118025853: U6 spliceosomal RNA [K14280]
118025854: U6 spliceosomal RNA [K14280]
118025855: U6 spliceosomal RNA [K14280]
118025856: U6 spliceosomal RNA [K14280]
118025862: U2 spliceosomal RNA [K14277]
118025873: U2 spliceosomal RNA [K14277]
118025888: serine/arginine-rich splicing factor 10-like [K12900]
SMNDC1 (118026051): survival of motor neuron-related-splicing factor 30 isoform X1 [K12839]
118026070: heterogeneous nuclear ribonucleoprotein C1/C2 [K12884]
118026101: U4 spliceosomal RNA [K14278]
118026102: U4 spliceosomal RNA [K14278]
118026103: U6 spliceosomal RNA [K14280]
118026104: U6 spliceosomal RNA [K14280]
118026105: U6 spliceosomal RNA [K14280]
118026106: U6 spliceosomal RNA [K14280]
118026107: U6 spliceosomal RNA [K14280]
118026109: U6 spliceosomal RNA [K14280]
118026112: U6 spliceosomal RNA [K14280]
118026113: U6 spliceosomal RNA [K14280]
118026159: U6 spliceosomal RNA [K14280]
118026411: U4 spliceosomal RNA [K14278]
118026413: U4 spliceosomal RNA [K14278]
118026414: U6 spliceosomal RNA [K14280]
118026415: U6 spliceosomal RNA [K14280]
118026416: U6 spliceosomal RNA [K14280]
118026417: U6 spliceosomal RNA [K14280]
118026418: U6 spliceosomal RNA [K14280]
118026419: U6 spliceosomal RNA [K14280]
118026420: U6 spliceosomal RNA [K14280]
118026421: U6 spliceosomal RNA [K14280]
118026449: U6 spliceosomal RNA [K14280]
118026450: U6 spliceosomal RNA [K14280]
118026545: U6 spliceosomal RNA [K14280]
118026591: U6 spliceosomal RNA [K14280]
118026592: U6 spliceosomal RNA [K14280]
118026633: U6 spliceosomal RNA [K14280]
118026634: U6 spliceosomal RNA [K14280]
118026723: U6 spliceosomal RNA [K14280]
118026727: U6 spliceosomal RNA [K14280]
118026757: U4 spliceosomal RNA [K14278]
118026847: U6 spliceosomal RNA [K14280]
118026848: U6 spliceosomal RNA [K14280]
118026898: U6 spliceosomal RNA [K14280]
U2AF1 (118026968): splicing factor U2AF 35 kDa subunit [K12836]
118027138: U4 spliceosomal RNA [K14278]
118027140: U4 spliceosomal RNA [K14278]
118027144: U5 spliceosomal RNA [K14279]
118027145: U6 spliceosomal RNA [K14280]
118027146: U6 spliceosomal RNA [K14280]
118027147: U6 spliceosomal RNA [K14280]
118027149: U6 spliceosomal RNA [K14280]
HSPA1L (118027322): heat shock 70 kDa protein 1-like isoform X1 [K03283]
LSM2 (118027324): U6 snRNA-associated Sm-like protein LSm2 [K12621]
DDX39B (118027348): spliceosome RNA helicase DDX39B [K12812; EC 5.6.2.7]
DHX16 (118027368): pre-mRNA-splicing factor ATP-dependent RNA helicase DHX16 isoform X1 [K12813; EC 5.6.2.6]
